Glutamate metabolism in Gordonia westfalica DSM 44215
Subsystem of EMBL GEMs Gordonia westfalica DSM 44215, a genome-scale metabolic model of Gordonia westfalica DSM 44215. It holds 6 reactions and 10 genes.
The model file names no subsystems; reactions are grouped by the subsystem or pathway that their identifiers have in BiGG, VMH, KEGG or MetaCyc, so a group may be only a fragment of its pathway.

- ATP + L-Glutamate + Ammonium -> ADP + L-Glutamine + H+ + Phosphate in the cytosol. Glutamine synthetase (EC 6.3.1.2), encoded by WP_074850819.1 or WP_074852362.1 or WP_074852440.1.
- L-Glutamine + H2O -> L-Glutamate + Ammonium in the cytosol. Glutaminase (EC 6.3.5.5), encoded by WP_074850062.1 or WP_074851087.1.
- L-Glutamate + H+ -> 4-Aminobutanoate + CO2 in the cytosol. Glutamate Decarboxylase (EC 4.1.1.15), encoded by WP_074852075.1.
- L-Glutamate + H2O + NAD+ -> 2-Oxoglutarate + H+ + NADH + Ammonium in the cytosol. Glutamate dehydrogenase  NAD (EC 1.4.1.4), encoded by WP_084811903.1.
- L-Glutamate + H2O + NADP+ <-> 2-Oxoglutarate + H+ + NADPH + Ammonium in the cytosol. Glutamate dehydrogenase (NADP) (EC 1.4.1.4), encoded by WP_084811741.1.
- 2-Oxoglutarate + L-Glutamine + H+ + NADPH -> 2 L-Glutamate + NADP+ in the cytosol. Glutamate synthase (NADPH) (EC 1.4.1.13), encoded by WP_074852237.1 and WP_074852238.1.